Organism: Oceanisphaera psychrotolerans. Proteins placed by automatic annotation (unreviewed entries).

Member: apolipoprotein N-acyltransferase (EC 2.3.1.269). Genes: lnt (BFR47_16965, A0A1J4QAT2)
  N-terminal S-1,2-diacyl-sn-glyceryl-L-cysteinyl-[lipoprotein] + a glycerophospholipid = N-acyl-S-1,2-diacyl-sn-glyceryl-L-cysteinyl-[lipoprotein] + a 2-acyl-sn-glycero-3-phospholipid + H(+) [RHEA:48228]

Pathway: lipoprotein biosynthesis (N-acyl transfer) (protein modification) in Oceanisphaera psychrotolerans.
